Pathway: alpha-Linolenic acid metabolism - Pseudomonas anuradhapurensis
KEGG pathway panh00592
Organism: Pseudomonas anuradhapurensis (Prokaryotes > Bacteria > other Gammaproteobacteria > Pseudomonas)
The steps and any description are KEGG's general ones. This genome's genes are matched to them by orthology.
Class: Metabolism > Lipid metabolism

[Reactions]
3-Oxo-OPC8-CoA => OPC6-CoA. OPC6-CoA + Acetyl-CoA <=> CoA + 3-Oxo-OPC8-CoA (R07891, EC 2.3.1.16). Catalysed by acetyl-CoA acyltransferase: fadA (HU763_008670).
3-Oxo-OPC6-CoA => OPC4-CoA. OPC4-CoA + Acetyl-CoA <=> CoA + 3-Oxo-OPC6-CoA (R07895, EC 2.3.1.16). Catalysed by acetyl-CoA acyltransferase: fadA.
3-Oxo-OPC4-CoA => (+)-7-Isojasmonic acid CoA. (+)-7-Isojasmonic acid CoA + Acetyl-CoA <=> CoA + 3-Oxo-OPC4-CoA (R07899, EC 2.3.1.16). Catalysed by acetyl-CoA acyltransferase: fadA.
